UDP-N-acetyl-alpha-D-glucosamine biosynthesis in Zymobacter palmae

Class: Nucleotide-sugar biosynthesis. Proteins placed by automatic annotation (unreviewed entries).

Sub-pathway: UDP-N-acetyl-alpha-D-glucosamine from N-acetyl-alpha-D-glucosamine 1-phosphate
Step 1 of 1: UDP-N-acetylglucosamine diphosphorylase (EC 2.7.7.23); glucosamine-1-phosphate N-acetyltransferase (EC 2.3.1.157). Genes: glmU (ZBT109_0039, A0A348HB37)
  N-acetyl-alpha-D-glucosamine 1-phosphate + UTP + H(+) = UDP-N-acetyl-alpha-D-glucosamine + diphosphate [RHEA:13509]
  alpha-D-glucosamine 1-phosphate + acetyl-CoA = N-acetyl-alpha-D-glucosamine 1-phosphate + CoA + H(+) [RHEA:13725]
